Central Metabolism in Symbiobacterium thermophilum IAM 14863 IAM14863
Subsystem of EMBL GEMs Symbiobacterium thermophilum IAM 14863 IAM14863, a genome-scale metabolic model of Symbiobacterium thermophilum IAM 14863 IAM14863. It holds 5 reactions and 7 genes.
The model file names no subsystems; reactions are grouped by the subsystem or pathway that their identifiers have in BiGG, VMH, KEGG or MetaCyc, so a group may be only a fragment of its pathway.

reaction | equation | compartment | EC | gene rule | PMID
GHBDHy: Gamma-hydroxybutyrate dehydrogenase (NADPH) | H+ + NADPH + Succinic semialdehyde <-> Gamma-hydroxybutyrate + NADP+ | cytosol | 1.1.1.-, 1.1.1. | WP_043713421.1 | -
IBTMr: Isobutyryl-CoA mutase | Butanoyl-CoA <-> Isobutyryl-CoA | cytosol | 5.4.99.13 | WP_011195317.1 and WP_011195318.1 | -
INS2D: Inositol 2-dehydrogenase | Myo-Inositol + NAD+ -> H+ + NADH + 2-Inosose | cytosol | 1.1.1.18 | WP_011196918.1 or WP_070105466.1 | -
POR: Pyruvate synthase | CoA + Pyruvate + Ferredoxin (oxidized form 4:2) -> Acetyl-CoA + CO2 + H+ + Ferredoxin (reduced form 4:2) | cytosol | - | WP_011197280.1 | -
PPDK: Pyruvate,phosphate dikinase. | ATP + Phosphate + Pyruvate -> AMP + H+ + Phosphoenolpyruvate + Diphosphate | cytosol | 2.7.9.1 | WP_011194720.1 | -

Genes: WP_043713421.1, WP_011195317.1, WP_011195318.1, WP_011196918.1, WP_070105466.1, WP_011197280.1, WP_011194720.1